EMBL GEMs Pseudomonas caeni DSM 24390: Glutamate metabolism
Organism: Pseudomonas caeni DSM 24390
6 reactions and 8 genes.
The model file names no subsystems; reactions are grouped by the subsystem or pathway that their identifiers have in BiGG, VMH, KEGG or MetaCyc, so a group may be only a fragment of its pathway.

1. Glutamine synthetase, EC 6.3.1.2
   ATP + L-Glutamate + Ammonium → ADP + L-Glutamine + H+ + Phosphate  (cytosol)
   Genes: WP_022965348.1 or WP_022965614.1

2. Glutaminase, EC 6.3.5.5
   L-Glutamine + H2O → L-Glutamate + Ammonium  (cytosol)
   Genes: WP_022967169.1

3. Glutamate Decarboxylase, EC 4.1.1.15
   L-Glutamate + H+ → 4-Aminobutanoate + CO2  (cytosol)
   Genes: WP_022964982.1

4. Glutamate dehydrogenase  NAD, EC 1.4.1.4
   L-Glutamate + H2O + NAD+ → 2-Oxoglutarate + H+ + NADH + Ammonium  (cytosol)
   Genes: WP_022965195.1

5. Glutamate dehydrogenase (NADP), EC 1.4.1.4
   L-Glutamate + H2O + NADP+ ⇌ 2-Oxoglutarate + H+ + NADPH + Ammonium  (cytosol)
   Genes: WP_022965195.1 or WP_022965338.1

6. Glutamate synthase (NADPH), EC 1.4.1.13
   2-Oxoglutarate + L-Glutamine + H+ + NADPH → 2 L-Glutamate + NADP+  (cytosol)
   Genes: WP_022965610.1 and WP_022965611.1

Genes: WP_022965348.1, WP_022965614.1, WP_022964982.1, WP_022965195.1, WP_022965338.1, WP_022967169.1, WP_022965610.1, WP_022965611.1